A KEGG organism pathway
Organism: Balaenoptera musculus (blue whale) (Eukaryotes > Animals > Mammals > Artiodactyla)
Derived from the reference map by orthology, which does not show that the pathway is active here.

[Interactions and regulation (reference wiring, genes placed by orthology)]
- TLR5 activates NFKB1/RELA.
- NFKB1/RELA induces expression of TNF.
- TLR2 activates NFKB1/RELA.
- TLR4 activates NFKB1/RELA.
- IFNG activates IFNGR1/IFNGR2.
- IFNGR1/IFNGR2 activates STAT1.
- STAT1 induces expression of TBX21.
- TBX21 inhibits and induces expression of IL4 and IL5.
- TBX21 induces expression of IL12RB2.
- IL12RB2 activates STAT4.
- IL12RB2 indirectly induces expression of IL18R1/IL18RAP.
- STAT4 induces expression of IL2.
- IL18R1/IL18RAP indirectly activates JUN and NFKB1/RELA.
- JUN induces expression of IFNG.
- NFKB1/RELA induces expression of IFNG.
- IL18 activates IL18R1/IL18RAP.
- NFKB1/RELA induces expression of IL12A/IL12B.
- IL12A/IL12B activates IL12RB2 and IL12RB1.
- IL12RB1 activates STAT4.
- IL12RB1 indirectly induces expression of IL18R1/IL18RAP.
- TGFB1/TGFB2/TGFB3 indirectly activates SMAD2/SMAD3.
- IL6 indirectly activates STAT3.
- STAT3 induces expression of IL21.
- IL21 activates IL21R.
- IL21R activates STAT3.
- STAT3 indirectly activates IL23R.
- IL23R activates STAT3.
- STAT3 induces expression of RORC and RORA.
- RORA induces expression of IL17A/IL17F and IL22.
- RORC induces expression of IL17A/IL17F and IL22.
- FOXP3 inhibits RORC.
- IL23A activates IL23R and IL12RB1.
- IL12RB1 activates STAT3.
- IL4 activates IL4R and IL2RG.
- IL2RG activates STAT6.
- STAT6 induces expression of GATA3 and IL10.
- GATA3 indirectly induces expression of IL4.
- GATA3 induces expression of IL5 and IL13.
- GATA3 indirectly inhibits IFNG.
- IL4R activates STAT6.
- MAF induces expression of IL4.
- NFATC1 induces expression of IL4.
- TGFB1/TGFB2/TGFB3 indirectly activates FOXP3.

[Genes]
- NFKB1 (118895446): LOW QUALITY PROTEIN: nuclear factor NF-kappa-B p105 subunit [K02580]
- TNF (118903810): tumor necrosis factor [K03156]
- IL1A (118905624): interleukin 1 alpha [K04383]
- NFATC1 (118879837): nuclear factor of activated T-cells, cytoplasmic 1 [K04446]
- JUN (118901549): transcription factor AP-1 [K04448]
- SMAD2 (118906922): mothers against decapentaplegic homolog 2 isoform X1 [K04500]
- IL1B (118906007): interleukin-1 beta [K04519]
- IFNG (118902104): interferon gamma [K04687]
- STAT3 (118887532): signal transducer and activator of transcription 3 isoform X1 [K04692]
- RELA (118899660): transcription factor p65 isoform X1 [K04735]
- IL12RB1 (118892929): interleukin 12 receptor beta-1 [K05063]
- IL12RB2 (118906392): interleukin 12 receptor beta-2 [K05064]
- IL23R (118905103): interleukin 23 receptor [K05065]
- IL2RG (118888758): interleukin 2 receptor gamma [K05070]
- IL4R (118881909): interleukin 4 receptor [K05071]
- IL21R (118880784): interleukin 21 receptor [K05075]
- IFNGR1 (118905127): interferon gamma receptor 1 [K05132]
- IFNGR2 (118894350): interferon gamma receptor 2 [K05133]
- IL18R1 (118906512): interleukin 18 receptor 1 [K05173]
- IL18RAP (118906093): interleukin 18 receptor accessory protein [K05174]
- IL6 (118900814): interleukin-6 [K05405]
- IL12A (118894377): interleukin-12 subunit alpha [K05406]
- IL12B (118893547): interleukin-12 subunit beta [K05425]
- IL23A (118901553): interleukin 23 subunit alpha [K05426]
- IL5 (118892119): interleukin 5 [K05428]
- IL2 (118895628): interleukin 2 [K05429]
- IL4 (118892463): interleukin 4 [K05430]
- IL21 (118895936): interleukin 21 [K05434]
- IL13 (118892465): interleukin 13 [K05435]
- IL10 (118900644): interleukin 10 [K05443]
- IL22 (118902532): interleukin 22 [K05445]
- IL18 (118900268): interleukin 18 [K05482]
- IL17A (118904104): interleukin-17A [K05489]
- IL17F (118903560): interleukin 17F [K05494]
- 118903201: HLA class II histocompatibility antigen, DM alpha chain isoform X1 [K06752]
- 118903704: HLA class II histocompatibility antigen, DO beta chain [K06752]
- 118903744: HLA class II histocompatibility antigen, DM beta chain isoform X1 [K06752]
- 118903824: HLA class II histocompatibility antigen, DR alpha chain [K06752]
- 118903935: DLA class II histocompatibility antigen, DR-1 beta chain-like [K06752]
- 118903936: boLa class II histocompatibility antigen, DQB*0101 beta chain-like [K06752]
- 118903937: HLA class II histocompatibility antigen, DQ alpha 2 chain [K06752]
- 118903938: DLA class II histocompatibility antigen, DR-1 beta chain-like [K06752]
- 118904120: DLA class II histocompatibility antigen, DR-1 beta chain-like [K06752]
- 118904242: LOW QUALITY PROTEIN: HLA class II histocompatibility antigen, DP beta 1 chain-like [K06752]
- 118904507: HLA class II histocompatibility antigen, DO alpha chain [K06752]
- RORA (118889575): RAR-related orphan receptor alpha [K08532]
- RORC (118902422): RAR-related orphan receptor gamma [K08534]
- MAF (118885045): transcription factor Maf [K09035]
- TLR2 (118896009): toll-like receptor 2 [K10159]
- TLR4 (118897312): toll-like receptor 4 isoform X1 [K10160]
- FOXP3 (118888644): forkhead box P3 [K10163]
- NOD2 (118885953): nucleotide-binding oligomerization domain-containing protein 2 [K10165]
- TBX21 (118886946): T-box protein 21 [K10166]
- TLR5 (118886545): toll-like receptor 5 [K10168]
- STAT1 (118898022): signal transducer and activator of transcription 1-alpha/beta [K11220]
- STAT4 (118898551): signal transducer and activator of transcription 4 [K11222]
- STAT6 (118901927): signal transducer and activator of transcription 6 [K11225]
- TGFB1 (118885169): transforming growth factor beta-1 [K13375]
- TGFB2 (118906756): transforming growth factor beta-2 [K13376]
- TGFB3 (118891006): transforming growth factor beta-3 [K13377]
- GATA3 (118890555): GATA-binding protein 3 [K17895]
- SMAD3 (118890561): mothers against decapentaplegic homolog 3 isoform X1 [K23605]

Name of this pathway: Inflammatory bowel disease - Balaenoptera musculus (blue whale)
KEGG pathway bmus05321
Class: Human Diseases > Immune disease
